Fatty acid degradation - Lysobacter capsici
KEGG pathway lcp00071
Organism: Lysobacter capsici (Prokaryotes > Bacteria > other Gammaproteobacteria > Lysobacter)
Derived from the reference map by orthology, which does not show that the pathway is active here.
Class: Metabolism > Lipid metabolism

beta-Oxidation (module M00087, complete in this genome):
1) Palmitoyl-CoA => trans-Hexadec-2-enoyl-CoA. Palmitoyl-CoA + FAD <=> trans-Hexadec-2-enoyl-CoA + FADH2 (R01279, EC 1.3.8.7, 1.3.99.-). Catalysed by acyl-CoA dehydrogenase: LC55x_2562; acyl-CoA dehydrogenase: LC55x_1219.
2) trans-Hexadec-2-enoyl-CoA <=> (S)-3-Hydroxyhexadecanoyl-CoA. (S)-3-Hydroxyhexadecanoyl-CoA <=> trans-Hexadec-2-enoyl-CoA + H2O (R04738, EC 4.2.1.17). Catalysed by 3-hydroxyacyl-CoA dehydrogenase / enoyl-CoA hydratase / 3-hydroxybutyryl-CoA epimerase: LC55x_3439.
3) (S)-3-Hydroxyhexadecanoyl-CoA <=> 3-Oxopalmitoyl-CoA. (S)-3-Hydroxyhexadecanoyl-CoA + NAD+ <=> 3-Oxopalmitoyl-CoA + NADH + H+ (R04737, EC 1.1.1.35). Catalysed by 3-hydroxyacyl-CoA dehydrogenase / enoyl-CoA hydratase / 3-hydroxybutyryl-CoA epimerase: LC55x_3439; 3-hydroxyacyl-CoA dehydrogenase: LC55x_2330.
4) 3-Oxopalmitoyl-CoA <=> Tetradecanoyl-CoA + Acetyl-CoA. Tetradecanoyl-CoA + Acetyl-CoA <=> CoA + 3-Oxopalmitoyl-CoA (R03991, EC 2.3.1.16). Catalysed by acetyl-CoA acyltransferase: LC55x_2329.
5) Tetradecanoyl-CoA => trans-Tetradec-2-enoyl-CoA. Tetradecanoyl-CoA + FAD <=> trans-Tetradec-2-enoyl-CoA + FADH2 (R03990, EC 1.3.8.7, 1.3.99.-). Catalysed by acyl-CoA dehydrogenase: LC55x_2562; acyl-CoA dehydrogenase: LC55x_1219.
6) trans-Tetradec-2-enoyl-CoA <=> (S)-3-Hydroxytetradecanoyl-CoA. (S)-3-Hydroxytetradecanoyl-CoA <=> trans-Tetradec-2-enoyl-CoA + H2O (R04740, EC 4.2.1.17). Catalysed by 3-hydroxyacyl-CoA dehydrogenase / enoyl-CoA hydratase / 3-hydroxybutyryl-CoA epimerase: LC55x_3439.
7) (S)-3-Hydroxytetradecanoyl-CoA <=> 3-Oxotetradecanoyl-CoA. (S)-3-Hydroxytetradecanoyl-CoA + NAD+ <=> 3-Oxotetradecanoyl-CoA + NADH (R04739, EC 1.1.1.35). Catalysed by 3-hydroxyacyl-CoA dehydrogenase / enoyl-CoA hydratase / 3-hydroxybutyryl-CoA epimerase: LC55x_3439; 3-hydroxyacyl-CoA dehydrogenase: LC55x_2330.
8) 3-Oxotetradecanoyl-CoA <=> Lauroyl-CoA + Acetyl-CoA. Lauroyl-CoA + Acetyl-CoA <=> CoA + 3-Oxotetradecanoyl-CoA (R03858, EC 2.3.1.16). Catalysed by acetyl-CoA acyltransferase: LC55x_2329.
9) Lauroyl-CoA => 2-trans-Dodecenoyl-CoA. Lauroyl-CoA + FAD <=> 2-trans-Dodecenoyl-CoA + FADH2 (R03857, EC 1.3.8.7, 1.3.99.-). Catalysed by acyl-CoA dehydrogenase: LC55x_2562; acyl-CoA dehydrogenase: LC55x_1219.
10) 2-trans-Dodecenoyl-CoA <=> (S)-3-Hydroxydodecanoyl-CoA. (S)-3-Hydroxydodecanoyl-CoA <=> 2-trans-Dodecenoyl-CoA + H2O (R04170, EC 4.2.1.17). Catalysed by 3-hydroxyacyl-CoA dehydrogenase / enoyl-CoA hydratase / 3-hydroxybutyryl-CoA epimerase: LC55x_3439.
11) (S)-3-Hydroxydodecanoyl-CoA <=> 3-Oxododecanoyl-CoA. (S)-3-Hydroxydodecanoyl-CoA + NAD+ <=> 3-Oxododecanoyl-CoA + NADH + H+ (R04741, EC 1.1.1.35). Catalysed by 3-hydroxyacyl-CoA dehydrogenase / enoyl-CoA hydratase / 3-hydroxybutyryl-CoA epimerase: LC55x_3439; 3-hydroxyacyl-CoA dehydrogenase: LC55x_2330.
12) 3-Oxododecanoyl-CoA <=> Decanoyl-CoA + Acetyl-CoA. Decanoyl-CoA + Acetyl-CoA <=> CoA + 3-Oxododecanoyl-CoA (R04742, EC 2.3.1.16). Catalysed by acetyl-CoA acyltransferase: LC55x_2329.
13) Decanoyl-CoA => trans-Dec-2-enoyl-CoA. Decanoyl-CoA + FAD <=> trans-Dec-2-enoyl-CoA + FADH2 (R04754, EC 1.3.8.7, 1.3.99.-). Catalysed by acyl-CoA dehydrogenase: LC55x_2562; acyl-CoA dehydrogenase: LC55x_1219.
14) trans-Dec-2-enoyl-CoA <=> (S)-Hydroxydecanoyl-CoA. (S)-Hydroxydecanoyl-CoA <=> trans-Dec-2-enoyl-CoA + H2O (R04744, EC 4.2.1.17). Catalysed by 3-hydroxyacyl-CoA dehydrogenase / enoyl-CoA hydratase / 3-hydroxybutyryl-CoA epimerase: LC55x_3439.
15) (S)-Hydroxydecanoyl-CoA <=> 3-Oxodecanoyl-CoA. (S)-Hydroxydecanoyl-CoA + NAD+ <=> 3-Oxodecanoyl-CoA + NADH + H+ (R04743, EC 1.1.1.35). Catalysed by 3-hydroxyacyl-CoA dehydrogenase: LC55x_2330.
16) 3-Oxodecanoyl-CoA <=> Octanoyl-CoA + Acetyl-CoA. Octanoyl-CoA + Acetyl-CoA <=> CoA + 3-Oxodecanoyl-CoA (R03778, EC 2.3.1.16). Catalysed by acetyl-CoA acyltransferase: LC55x_2329.
17) Octanoyl-CoA => trans-Oct-2-enoyl-CoA. Octanoyl-CoA + FAD <=> trans-Oct-2-enoyl-CoA + FADH2 (R03777, EC 1.3.8.7, 1.3.99.-). Catalysed by acyl-CoA dehydrogenase: LC55x_2562; acyl-CoA dehydrogenase: LC55x_1219.
18) trans-Oct-2-enoyl-CoA <=> (S)-3-Hydroxyoctanoyl-CoA. (S)-3-Hydroxyoctanoyl-CoA <=> trans-Oct-2-enoyl-CoA + H2O (R04746, EC 4.2.1.17). Catalysed by 3-hydroxyacyl-CoA dehydrogenase / enoyl-CoA hydratase / 3-hydroxybutyryl-CoA epimerase: LC55x_3439.
19) (S)-3-Hydroxyoctanoyl-CoA <=> 3-Oxooctanoyl-CoA. (S)-3-Hydroxyoctanoyl-CoA + NAD+ <=> 3-Oxooctanoyl-CoA + NADH + H+ (R04745, EC 1.1.1.35). Catalysed by 3-hydroxyacyl-CoA dehydrogenase / enoyl-CoA hydratase / 3-hydroxybutyryl-CoA epimerase: LC55x_3439; 3-hydroxyacyl-CoA dehydrogenase: LC55x_2330.
20) 3-Oxooctanoyl-CoA <=> Hexanoyl-CoA + Acetyl-CoA. Hexanoyl-CoA + Acetyl-CoA <=> CoA + 3-Oxooctanoyl-CoA (R04747, EC 2.3.1.16). Catalysed by acetyl-CoA acyltransferase: LC55x_2329.
21) Hexanoyl-CoA => trans-Hex-2-enoyl-CoA. Hexanoyl-CoA + FAD <=> trans-Hex-2-enoyl-CoA + FADH2 (R04751, EC 1.3.8.7, 1.3.99.-). Catalysed by acyl-CoA dehydrogenase: LC55x_2562; acyl-CoA dehydrogenase: LC55x_1219.
22) trans-Hex-2-enoyl-CoA <=> (S)-Hydroxyhexanoyl-CoA. (S)-Hydroxyhexanoyl-CoA <=> trans-Hex-2-enoyl-CoA + H2O (R04749, EC 4.2.1.17). Catalysed by 3-hydroxyacyl-CoA dehydrogenase / enoyl-CoA hydratase / 3-hydroxybutyryl-CoA epimerase: LC55x_3439.
23) (S)-Hydroxyhexanoyl-CoA <=> 3-Oxohexanoyl-CoA. (S)-Hydroxyhexanoyl-CoA + NAD+ <=> 3-Oxohexanoyl-CoA + NADH + H+ (R04748, EC 1.1.1.35). Catalysed by 3-hydroxyacyl-CoA dehydrogenase / enoyl-CoA hydratase / 3-hydroxybutyryl-CoA epimerase: LC55x_3439; 3-hydroxyacyl-CoA dehydrogenase: LC55x_2330.
24) 3-Oxohexanoyl-CoA <=> Butanoyl-CoA + Acetyl-CoA. Acetyl-CoA + Butanoyl-CoA <=> CoA + 3-Oxohexanoyl-CoA (R01177, EC 2.3.1.16, 2.3.1.9). Catalysed by acetyl-CoA C-acetyltransferase: LC55x_0309, LC55x_3194; acetyl-CoA acyltransferase: LC55x_2329.
25) Butanoyl-CoA => Crotonoyl-CoA. Butanoyl-CoA + FAD <=> FADH2 + Crotonoyl-CoA (R01175, EC 1.3.8.7, 1.3.99.-). Catalysed by acyl-CoA dehydrogenase: LC55x_2562; acyl-CoA dehydrogenase: LC55x_1219.
26) Crotonoyl-CoA <=> (S)-3-Hydroxybutanoyl-CoA. (S)-3-Hydroxybutanoyl-CoA <=> Crotonoyl-CoA + H2O (R03026, EC 4.2.1.17). Catalysed by 3-hydroxyacyl-CoA dehydrogenase / enoyl-CoA hydratase / 3-hydroxybutyryl-CoA epimerase: LC55x_3439.
27) (S)-3-Hydroxybutanoyl-CoA <=> Acetoacetyl-CoA. (S)-3-Hydroxybutanoyl-CoA + NAD+ <=> Acetoacetyl-CoA + NADH + H+ (R01975, EC 1.1.1.35). Catalysed by 3-hydroxyacyl-CoA dehydrogenase / enoyl-CoA hydratase / 3-hydroxybutyryl-CoA epimerase: LC55x_3439; 3-hydroxyacyl-CoA dehydrogenase: LC55x_2330.
28) Acetoacetyl-CoA <=> Acetyl-CoA. 2 Acetyl-CoA <=> CoA + Acetoacetyl-CoA (R00238, EC 2.3.1.16, 2.3.1.9). Catalysed by acetyl-CoA C-acetyltransferase: LC55x_0309, LC55x_3194; acetyl-CoA acyltransferase: LC55x_2329.

Further reactions:
- Hexadecanoic acid <=> Palmitoyl-CoA. ATP + Hexadecanoic acid + CoA <=> AMP + Palmitoyl-CoA + Diphosphate (R01280, EC 6.2.1.3). Catalysed by long-chain-fatty-acid---CoA ligase: fadD (LC55x_2502), LC55x_5370.
- (S)-3-Hydroxybutanoyl-CoA <=> (R)-3-Hydroxybutanoyl-CoA (R03276, EC 5.1.2.3). Catalysed by 3-hydroxyacyl-CoA dehydrogenase / enoyl-CoA hydratase / 3-hydroxybutyryl-CoA epimerase: LC55x_3439.
- Glutaryl-CoA => Crotonoyl-CoA. Glutaryl-CoA + FAD <=> FADH2 + Crotonoyl-CoA + CO2 (R02487, EC 1.3.8.6). Catalysed by glutaryl-CoA dehydrogenase: fadE7 (LC55x_2164).
- Primary alcohol <=> Aldehyde. Primary alcohol + NAD+ <=> Aldehyde + NADH + H+ (R00623, EC 1.1.1.1). Catalysed by S-(hydroxymethyl)glutathione dehydrogenase / alcohol dehydrogenase: LC55x_0547; alcohol dehydrogenase, propanol-preferring: adhT (LC55x_1488).

Modules complete in this genome:
- beta-Oxidation, acyl-CoA synthesis (M00086)
- beta-Oxidation (M00087)
